Pathway: Homologous recombination - Phalacrocorax carbo (great cormorant)
KEGG pathway pcao03440
Organism: Phalacrocorax carbo (great cormorant) (Eukaryotes > Animals > Birds > other Neoaves)
The steps and any description are KEGG's general ones. This genome's genes are matched to them by orthology.
Class: Genetic Information Processing > Replication and repair

Homologous recombination (HR) is essential for the accurate repair of DNA double-strand breaks (DSBs), potentially lethal lesions. HR takes place in the late S-G2 phase of the cell cycle and involves the generation of a single-stranded region of DNA, followed by strand invasion, formation of a Holliday junction, DNA synthesis using the intact strand as a template, branch migration and resolution. It is investigated that RecA/Rad51 family proteins play a central role. The breast cancer susceptibility protein Brca2 and the RecQ helicase BLM (Bloom syndrome mutated) are tumor suppressors that maintain genome integrity, at least in part, through HR.

## Interactions and regulation (reference wiring, genes placed by orthology)
* RAD50 is linked to NBN (relation type not given).
* RAD50 binds RBBP8.
* BRCA1 binds BRIP1, RBBP8, PALB2 and ABRAXAS1.
* BRCA1 is linked to BRCA2 and SEM1 (relation type not given).
* BRIP1 binds TOPBP1.
* BRCA2 binds SEM1.
* PALB2 binds BRCA2.
* SYCP3 inhibits BRCA2.

## Genes
* SSBP1 (104039541): single-stranded DNA-binding protein, mitochondrial [K03111]
* RAD50 (104044265): DNA repair protein RAD50 [K10866; EC 3.6.-.-]
* NBN (104046786): nibrin [K10867]
* BRCA1 (104049732): LOW QUALITY PROTEIN: breast cancer type 1 susceptibility protein [K10605; EC 2.3.2.27]
* RBBP8 (104039714): DNA endonuclease RBBP8 [K20773; EC 3.1.-.-]
* BRIP1 (104051424): Fanconi anemia group J protein [K15362; EC 5.6.2.3]
* TOPBP1 (104045570): DNA topoisomerase 2-binding protein 1 [K10728]
* ABRAXAS1 (104041200): BRCA1-A complex subunit Abraxas [K20774]
* UIMC1 (104051076): BRCA1-A complex subunit RAP80 [K20775]
* BABAM2 (104043148): BRCA1-A complex subunit BRE [K12173]
* BRCC3 (104042323): lys-63-specific deubiquitinase BRCC36 [K11864; EC 3.4.19.-]
* PALB2 (104048860): partner and localizer of BRCA2-like [K10897]
* BRCA2 (104052539): breast cancer type 2 susceptibility protein [K08775]
* SEM1 (104051446): 26S proteasome complex subunit DSS1 [K10881]
* SYCP3 (104044199): synaptonemal complex protein 3 [K19528]
* RPA1 (104048948): replication protein A 70 kDa DNA-binding subunit [K07466]
* RPA2 (104049095): replication protein A 32 kDa subunit [K10739]
* RPA3 (104041979): replication protein A 14 kDa subunit [K10740]
* RAD51 (104044392): DNA repair protein RAD51 homolog 1 isoform X1 [K04482]
* RAD52 (104051633): DNA repair protein RAD52 homolog [K10873]
* RAD51B (104046337): DNA repair protein RAD51 homolog 2 [K10869]
* RAD51C (104040235): DNA repair protein RAD51 homolog 3 [K10870]
* RAD51D (104050817): DNA repair protein RAD51 homolog 4 [K10871]
* XRCC2 (104047447): DNA repair protein XRCC2 [K10879]
* XRCC3 (104048980): LOW QUALITY PROTEIN: DNA repair protein XRCC3 [K10880]
* RAD54L (104053564): DNA repair and recombination protein RAD54-like [K10875; EC 5.6.2.-]
* RAD54B (104044333): DNA repair and recombination protein RAD54B [K10877; EC 5.6.2.-]
* POLD3 (104049027): DNA polymerase delta subunit 3 [K03504]
* TOP3B (104039585): DNA topoisomerase 3-beta-1 [K03165; EC 5.6.2.1]
* TOP3A (104049180): DNA topoisomerase 3-alpha [K03165; EC 5.6.2.1]
* EME1 (104046398): crossover junction endonuclease EME1 [K10882; EC 3.1.22.-]
